# Bacterial chemotaxis - Melaminivora jejuensis
KEGG pathway mje02030
Organism: Melaminivora jejuensis (Prokaryotes > Bacteria > Betaproteobacteria > Melaminivora)
Derived from the reference map by orthology, which does not show that the pathway is active here.
Class: Cellular Processes > Cell motility

Chemotaxis is the process by which cells sense chemical gradients in their environment and then move towards more favorable conditions. In chemotaxis, events at the receptors control autophosphorylation of the CheA histidine kinase, and the phosphohistidine is the substrate for the response regulator CheY, which catalyzes the transfer of the phosphoryl group to a conserved aspartate. The resulting CheY-P can interact with the switch mechanism in the motor. This interaction causes a change in behavior, such as in direction or speed of rotation of flagella.

[Interactions and regulation (reference wiring, genes placed by orthology)]
LVC68_14830 [cheA] activates cheY/LVC68_14835 [cheY] and LVC68_13925 [cheB]/LVC68_14810 [cheB] by phosphorylation.
LVC68_13925 [cheB]/LVC68_14810 [cheB] activates and inhibits LVC68_14690 [mcp] group (LVC68_14690 [mcp], LVC68_00200 [mcp], LVC68_03095 [mcp], LVC68_00215 [mcp], LVC68_01565 [mcp], LVC68_02055 [mcp], LVC68_03255 [mcp], LVC68_04150 [mcp], LVC68_16000 [mcp], LVC68_16605 [mcp], LVC68_01730 [mcp], LVC68_04860 [mcp]) and LVC68_11950 [aer]/LVC68_13865 [aer] by demethylation.
LVC68_11950 [aer]/LVC68_13865 [aer] activates the complex of LVC68_07065 [cheW]/LVC68_14825 [cheW] + LVC68_14830 [cheA].
LVC68_14690 [mcp] group activates the complex of LVC68_07065 [cheW]/LVC68_14825 [cheW] + LVC68_14830 [cheA].
cheY/LVC68_14835 [cheY] acts indirectly on the complex of fliN + fliM + fliG.
The complex of fliN + fliM + fliG acts indirectly on the complex of motA + motB.
cheD activates LVC68_14690 [mcp] group and LVC68_11950 [aer]/LVC68_13865 [aer].
LVC68_13930 [cheR]/LVC68_14820 [cheR] activates and inhibits LVC68_14690 [mcp] group and LVC68_11950 [aer]/LVC68_13865 [aer] by methylation.
LVC68_15020 [cheZ] inhibits cheY/LVC68_14835 [cheY] by dephosphorylation.
fliN inhibits cheY/LVC68_14835 [cheY] by dephosphorylation.

[Genes]
LVC68_14690: methyl-accepting chemotaxis protein [K03406]
LVC68_00200: methyl-accepting chemotaxis protein [K03406]
LVC68_03095: methyl-accepting chemotaxis protein [K03406]
LVC68_00215: methyl-accepting chemotaxis protein [K03406]
LVC68_01565: methyl-accepting chemotaxis protein [K03406]
LVC68_02055: Cache 3/Cache 2 fusion domain-containing protein [K03406]
LVC68_03255: methyl-accepting chemotaxis protein [K03406]
LVC68_04150: methyl-accepting chemotaxis protein [K03406]
LVC68_16000: methyl-accepting chemotaxis protein [K03406]
LVC68_16605: methyl-accepting chemotaxis protein [K03406]
LVC68_01730: methyl-accepting chemotaxis protein [K03406]
LVC68_04860: methyl-accepting chemotaxis protein [K03406]
LVC68_11950: methyl-accepting chemotaxis protein [K03776]
LVC68_13865: methyl-accepting chemotaxis protein [K03776]
LVC68_14830: chemotaxis protein CheW [K03407; EC 2.7.13.3]
LVC68_07065: chemotaxis protein CheW [K03408]
LVC68_14825: chemotaxis protein CheW [K03408]
LVC68_14835: response regulator [K03413]
cheY (LVC68_15015): chemotaxis response regulator CheY [K03413]
LVC68_15020: protein phosphatase CheZ [K03414]
LVC68_13925: chemotaxis protein CheB [K03412; EC 3.1.1.61, 3.5.1.44]
LVC68_14810: chemotaxis response regulator protein-glutamate methylesterase [K03412; EC 3.1.1.61, 3.5.1.44]
cheD (LVC68_14815): chemoreceptor glutamine deamidase CheD [K03411; EC 3.5.1.44]
LVC68_13930: protein-glutamate O-methyltransferase CheR [K00575; EC 2.1.1.80]
LVC68_14820: methyltransferase domain-containing protein [K00575; EC 2.1.1.80]
fliG (LVC68_14910): flagellar motor switch protein FliG [K02410]
fliM (LVC68_14880): flagellar motor switch protein FliM [K02416]
fliN (LVC68_14875): flagellar motor switch protein FliN [K02417]
motA (LVC68_15005): flagellar motor stator protein MotA [K02556]
motB (LVC68_15010): flagellar motor protein MotB [K02557]
